Amino Acid conjugation

Organism: Xenopus tropicalis
Source: Reactome R-XTR-156587; GO: xenobiotic metabolic process (GO:0006805)

Inferred computationally, by protein orthology, from the curated human pathway; names of forms and residue numbers follow that pathway's proteins.

Part of: Phase II - Conjugation of compounds
Contains the pathways:
- Conjugation of carboxylic acids

Participating genes (sub-pathways included) (2): acsm3, glyatl2